Organism: Nocardia macrotermitis. Proteins placed by automatic annotation (unreviewed entries).

Member: glycerol-3-phosphate dehydrogenase [NAD(P)(+)] (EC 1.1.1.94); glycerol-3-phosphate dehydrogenase (NAD(+)) (EC 1.1.1.8). Genes: gpsA (NRB20_15190, A0A7K0CY56)
  sn-glycerol 3-phosphate + NAD(+) = dihydroxyacetone phosphate + NADH + H(+) [RHEA:11092]
  sn-glycerol 3-phosphate + NADP(+) = dihydroxyacetone phosphate + NADPH + H(+) [RHEA:11096]

Pathway: glycerophospholipid metabolism (membrane lipid metabolism) in Nocardia macrotermitis.
